# MMP14
Organism: Sus scrofa
Protein name: Matrix metalloproteinase-14

Ligands in cell-cell communication lists:
- LUM: listed by ConnectomeDB2025; inferred from the human pair; PMID 25304424
- TIMP2: listed by ConnectomeDB2025; inferred from the human pair; PMID 18055817